Cytoskeleton organisation > actin and tubulin folding > CCT chaperonin folding complex > subunit beta (CCT2)
Malus domestica, MapMan bin assignment (PLAZA 5.0)

Identifier: 20.3.1.2
Parent bin: Cytoskeleton organisation > actin and tubulin folding > CCT chaperonin folding complex

Genes assigned to this bin (2):
- MD08G1005100
- MD15G1004500
